Organism: Petunia axillaris
Source: MapMan bin assignment (PLAZA 5.0)

Genes assigned to this bin (1):
- Peaxi162Scf00694g00116

MapMan bin: Polyamine metabolism > polyamine degradation > FAD-dependent polyamine oxidase activities > cytosolic polyamine oxidase (PAO1)
Identifier: 8.5.2.1
Parent bin: Polyamine metabolism > polyamine degradation > FAD-dependent polyamine oxidase activities
